# Metabolism of xenobiotics by cytochrome P450 - Alligator mississippiensis (American alligator)
KEGG pathway amj00980
Organism: Alligator mississippiensis (American alligator) (Eukaryotes > Animals > Reptiles > Crocodylia)
Genes are placed on KEGG's reference pathway by orthology. The organism may not use every step.
Class: Metabolism > Xenobiotics biodegradation and metabolism

Reactions
Naphthalene => (1S,2R)-Naphthalene 1,2-oxide + (1R,2S)-Naphthalene 1,2-oxide. Naphthalene + NADPH + Oxygen + H+ <=> (1R,2S)-Naphthalene 1,2-oxide + NADP+ + H2O (R07000, EC 1.14.14.1). Catalysed by cytochrome P450 family 2 subfamily F: 102565609.
(1R,2S)-Naphthalene 1,2-oxide => (1R)-Hydroxy-(2R)-glutathionyl-1,2-dihydronaphthalene. (1R,2S)-Naphthalene 1,2-oxide + Glutathione <=> (1R)-Hydroxy-(2R)-glutathionyl-1,2-dihydronaphthalene (R07002, EC 2.5.1.18). Catalysed by glutathione S-transferase: GSTO1 (102563751), 102573318, 102577209, 102573088, 102557630, MGST1 (102562119), MGST2 (102568988), GSTM1 (102558755), GSTT1 (102572747), GSTT2B (102572513), GSTM3 (102558987), MGST3 (102569650), GSTA4 (102557849), 102573555; prostaglandin-H2 D-isomerase / glutathione transferase: HPGDS (102574977); glutathione S-transferase kappa 1: GSTK1 (102560122); glutathione S-transferase P: GSTP1 (102561359).
(1R,2S)-Naphthalene 1,2-oxide => 1,2-Dihydronaphthalene-1,2-diol. (1R,2S)-Naphthalene 1,2-oxide + H2O <=> 1,2-Dihydronaphthalene-1,2-diol (R07013, EC 3.3.2.9). Catalysed by microsomal epoxide hydrolase: EPHX1 (102577262), 102571832.
1,2-Dihydronaphthalene-1,2-diol => Naphthalene-1,2-diol. 1,2-Dihydronaphthalene-1,2-diol + NADP+ <=> Naphthalene-1,2-diol + NADPH + H+ (R07015, EC 1.3.1.20). Catalysed by dihydrodiol dehydrogenase / D-xylose 1-dehydrogenase (NADP): DHDH (102574630).
(1S,2R)-Naphthalene 1,2-oxide => (1R)-Glutathionyl-(2R)-hydroxy-1,2-dihydronaphthalene. (1S,2R)-Naphthalene 1,2-oxide + Glutathione <=> (1R)-Glutathionyl-(2R)-hydroxy-1,2-dihydronaphthalene (R07003, EC 2.5.1.18). Catalysed by glutathione S-transferase: GSTO1, 102573318, 102577209, 102573088, 102557630, MGST1, MGST2, GSTM1, GSTT1, GSTT2B, GSTM3, MGST3, GSTA4, 102573555; prostaglandin-H2 D-isomerase / glutathione transferase: HPGDS; glutathione S-transferase kappa 1: GSTK1; glutathione S-transferase P: GSTP1.
(1S,2R)-Naphthalene 1,2-oxide => (1S)-Hydroxy-(2S)-glutathionyl-1,2-dihydronaphthalene. (1S,2R)-Naphthalene 1,2-oxide + Glutathione <=> (1S)-Hydroxy-(2S)-glutathionyl-1,2-dihydronaphthalene (R07004, EC 2.5.1.18). Catalysed by glutathione S-transferase: GSTO1, 102573318, 102577209, 102573088, 102557630, MGST1, MGST2, GSTM1, GSTT1, GSTT2B, GSTM3, MGST3, GSTA4, 102573555; prostaglandin-H2 D-isomerase / glutathione transferase: HPGDS; glutathione S-transferase kappa 1: GSTK1; glutathione S-transferase P: GSTP1.
(1S,2R)-Naphthalene 1,2-oxide => 1,2-Dihydronaphthalene-1,2-diol. (1S,2R)-Naphthalene 1,2-oxide + H2O <=> 1,2-Dihydronaphthalene-1,2-diol (R07014, EC 3.3.2.9). Catalysed by microsomal epoxide hydrolase: EPHX1, 102571832.
Naphthalene => (1S,2R)-Naphthalene 1,2-oxide + (1R,2S)-Naphthalene 1,2-oxide. Naphthalene + NADPH + Oxygen + H+ <=> (1S,2R)-Naphthalene 1,2-oxide + NADP+ + H2O (R07001, EC 1.14.14.1). Catalysed by cytochrome P450 family 2 subfamily F: 102565609.
1-Nitronaphthalene-7,8-oxide => 1-Nitro-7-hydroxy-8-glutathionyl-7,8-dihydronaphthalene. 1-Nitronaphthalene-7,8-oxide + Glutathione <=> 1-Nitro-7-hydroxy-8-glutathionyl-7,8-dihydronaphthalene (R07023, EC 2.5.1.18). Catalysed by glutathione S-transferase: GSTO1, 102573318, 102577209, 102573088, 102557630, MGST1, MGST2, GSTM1, GSTT1, GSTT2B, GSTM3, MGST3, GSTA4, 102573555; prostaglandin-H2 D-isomerase / glutathione transferase: HPGDS; glutathione S-transferase kappa 1: GSTK1; glutathione S-transferase P: GSTP1.
1-Nitronaphthalene-7,8-oxide => 1-Nitro-7-glutathionyl-8-hydroxy-7,8-dihydronaphthalene. 1-Nitronaphthalene-7,8-oxide + Glutathione <=> 1-Nitro-7-glutathionyl-8-hydroxy-7,8-dihydronaphthalene (R07024, EC 2.5.1.18). Catalysed by glutathione S-transferase: GSTO1, 102573318, 102577209, 102573088, 102557630, MGST1, MGST2, GSTM1, GSTT1, GSTT2B, GSTM3, MGST3, GSTA4, 102573555; prostaglandin-H2 D-isomerase / glutathione transferase: HPGDS; glutathione S-transferase kappa 1: GSTK1; glutathione S-transferase P: GSTP1.
1-Nitronaphthalene-5,6-oxide => 1-Nitro-5-hydroxy-6-glutathionyl-5,6-dihydronaphthalene. 1-Nitronaphthalene-5,6-oxide + Glutathione <=> 1-Nitro-5-hydroxy-6-glutathionyl-5,6-dihydronaphthalene (R07025, EC 2.5.1.18). Catalysed by glutathione S-transferase: GSTO1, 102573318, 102577209, 102573088, 102557630, MGST1, MGST2, GSTM1, GSTT1, GSTT2B, GSTM3, MGST3, GSTA4, 102573555; prostaglandin-H2 D-isomerase / glutathione transferase: HPGDS; glutathione S-transferase kappa 1: GSTK1; glutathione S-transferase P: GSTP1.
1-Nitronaphthalene-5,6-oxide => 1-Nitro-5-glutathionyl-6-hydroxy-5,6-dihydronaphthalene. 1-Nitronaphthalene-5,6-oxide + Glutathione <=> 1-Nitro-5-glutathionyl-6-hydroxy-5,6-dihydronaphthalene (R07026, EC 2.5.1.18). Catalysed by glutathione S-transferase: GSTO1, 102573318, 102577209, 102573088, 102557630, MGST1, MGST2, GSTM1, GSTT1, GSTT2B, GSTM3, MGST3, GSTA4, 102573555; prostaglandin-H2 D-isomerase / glutathione transferase: HPGDS; glutathione S-transferase kappa 1: GSTK1; glutathione S-transferase P: GSTP1.
1-Nitronaphthalene-5,6-oxide => 1-Nitro-5,6-dihydroxy-dihydronaphthalene. 1-Nitronaphthalene-5,6-oxide + H2O <=> 1-Nitro-5,6-dihydroxy-dihydronaphthalene (R07027, EC 3.3.2.9). Catalysed by microsomal epoxide hydrolase: EPHX1, 102571832.
Bromobenzene-3,4-oxide => 3,4-Dihydro-3-hydroxy-4-S-glutathionyl bromobenzene. Bromobenzene-3,4-oxide + Glutathione <=> 3,4-Dihydro-3-hydroxy-4-S-glutathionyl bromobenzene (R07069, EC 2.5.1.18). Catalysed by glutathione S-transferase: GSTO1, 102573318, 102577209, 102573088, 102557630, MGST1, MGST2, GSTM1, GSTT1, GSTT2B, GSTM3, MGST3, GSTA4, 102573555; prostaglandin-H2 D-isomerase / glutathione transferase: HPGDS; glutathione S-transferase kappa 1: GSTK1; glutathione S-transferase P: GSTP1.
Bromobenzene-3,4-oxide => Bromobenzene-3,4-dihydrodiol. Bromobenzene-3,4-oxide + H2O <=> Bromobenzene-3,4-dihydrodiol (R07071, EC 3.3.2.9). Catalysed by microsomal epoxide hydrolase: EPHX1, 102571832.
Bromobenzene-2,3-oxide => 2,3-Dihydro-2-S-glutathionyl-3-hydroxy bromobenzene. Bromobenzene-2,3-oxide + Glutathione <=> 2,3-Dihydro-2-S-glutathionyl-3-hydroxy bromobenzene (R07070, EC 2.5.1.18). Catalysed by glutathione S-transferase: GSTO1, 102573318, 102577209, 102573088, 102557630, MGST1, MGST2, GSTM1, GSTT1, GSTT2B, GSTM3, MGST3, GSTA4, 102573555; prostaglandin-H2 D-isomerase / glutathione transferase: HPGDS; glutathione S-transferase kappa 1: GSTK1; glutathione S-transferase P: GSTP1.
Bromobenzene-2,3-oxide => Bromobenzene-2,3-dihydrodiol. Bromobenzene-2,3-oxide + H2O <=> Bromobenzene-2,3-dihydrodiol (R07072, EC 3.3.2.9). Catalysed by microsomal epoxide hydrolase: EPHX1, 102571832.
Benzo[a]pyrene => Benzo[a]pyrene-4,5-oxide + Benzo[a]pyrene-9,10-oxide + Benzo[a]pyrene-7,8-oxide. Benzo[a]pyrene + NADPH + Oxygen + H+ <=> Benzo[a]pyrene-9,10-oxide + NADP+ + H2O (R07079, EC 1.14.14.1). Catalysed by cytochrome P450 family 1 subfamily B1: CYP1B1 (102560255).
Benzo[a]pyrene-7,8-oxide => Benzo[a]pyrene-7,8-dihydrodiol. Benzo[a]pyrene-7,8-oxide + H2O <=> Benzo[a]pyrene-7,8-dihydrodiol (R07082, EC 3.3.2.9). Catalysed by microsomal epoxide hydrolase: EPHX1, 102571832.
Benzo[a]pyrene-7,8-dihydrodiol => 7,8-Dihydro-7-hydroxy-8-S-glutathionyl-benzo[a]pyrene. Benzo[a]pyrene-7,8-dihydrodiol + Glutathione <=> 7,8-Dihydro-7-hydroxy-8-S-glutathionyl-benzo[a]pyrene + H2O (R07084, EC 2.5.1.18). Catalysed by glutathione S-transferase: GSTO1, 102573318, 102577209, 102573088, 102557630, MGST1, MGST2, GSTM1, GSTT1, GSTT2B, GSTM3, MGST3, GSTA4, 102573555; prostaglandin-H2 D-isomerase / glutathione transferase: HPGDS; glutathione S-transferase kappa 1: GSTK1; glutathione S-transferase P: GSTP1.
Benzo[a]pyrene-7,8-dihydrodiol => Benzo[a]pyrene-7,8-dihydrodiol-9,10-oxide. Benzo[a]pyrene-7,8-dihydrodiol + NADPH + Oxygen + H+ <=> Benzo[a]pyrene-7,8-dihydrodiol-9,10-oxide + NADP+ + H2O (R07085, EC 1.14.14.1). Catalysed by cytochrome P450 family 1 subfamily B1: CYP1B1.
9-Hydroxybenzo[a]pyrene => 9-Hydroxybenzo[a]pyrene-4,5-oxide. 9-Hydroxybenzo[a]pyrene + NADPH + Oxygen + H+ <=> 9-Hydroxybenzo[a]pyrene-4,5-oxide + NADP+ + H2O (R07087, EC 1.14.14.1). Catalysed by cytochrome P450 family 1 subfamily B1: CYP1B1.
Benzo[a]pyrene-4,5-oxide => 4,5-Dihydro-4-hydroxy-5-S-glutathionyl-benzo[a]pyrene. Benzo[a]pyrene-4,5-oxide + Glutathione <=> 4,5-Dihydro-4-hydroxy-5-S-glutathionyl-benzo[a]pyrene (R07083, EC 2.5.1.18). Catalysed by glutathione S-transferase: GSTO1, 102573318, 102577209, 102573088, 102557630, MGST1, MGST2, GSTM1, GSTT1, GSTT2B, GSTM3, MGST3, GSTA4, 102573555; prostaglandin-H2 D-isomerase / glutathione transferase: HPGDS; glutathione S-transferase kappa 1: GSTK1; glutathione S-transferase P: GSTP1.
Benzo[a]pyrene => Benzo[a]pyrene-4,5-oxide + Benzo[a]pyrene-9,10-oxide + Benzo[a]pyrene-7,8-oxide. Benzo[a]pyrene + NADPH + Oxygen + H+ <=> Benzo[a]pyrene-7,8-oxide + NADP+ + H2O (R07080, EC 1.14.14.1). Catalysed by cytochrome P450 family 1 subfamily B1: CYP1B1.
Benzo[a]pyrene => Benzo[a]pyrene-4,5-oxide + Benzo[a]pyrene-9,10-oxide + Benzo[a]pyrene-7,8-oxide. Benzo[a]pyrene + NADPH + Oxygen + H+ <=> Benzo[a]pyrene-4,5-oxide + NADP+ + H2O (R07081, EC 1.14.14.1). Catalysed by cytochrome P450 family 1 subfamily B1: CYP1B1.
2,2-Dichloroacetaldehyde => S-(2,2-Dichloro-1-hydroxy)ethyl glutathione. 2,2-Dichloroacetaldehyde + Glutathione <=> S-(2,2-Dichloro-1-hydroxy)ethyl glutathione (R07091, EC 2.5.1.18). Catalysed by glutathione S-transferase: GSTO1, 102573318, 102577209, 102573088, 102557630, MGST1, MGST2, GSTM1, GSTT1, GSTT2B, GSTM3, MGST3, GSTA4, 102573555; prostaglandin-H2 D-isomerase / glutathione transferase: HPGDS; glutathione S-transferase kappa 1: GSTK1; glutathione S-transferase P: GSTP1.
1,1-Dichloroethylene epoxide => 2-(S-Glutathionyl)acetyl chloride. 1,1-Dichloroethylene epoxide + Glutathione <=> 2-(S-Glutathionyl)acetyl chloride + Hydrochloric acid (R07092, EC 2.5.1.18). Catalysed by glutathione S-transferase: GSTO1, 102573318, 102577209, 102573088, 102557630, MGST1, MGST2, GSTM1, GSTT1, GSTT2B, GSTM3, MGST3, GSTA4, 102573555; prostaglandin-H2 D-isomerase / glutathione transferase: HPGDS; glutathione S-transferase kappa 1: GSTK1; glutathione S-transferase P: GSTP1.
2-(S-Glutathionyl)acetyl chloride => 2-(S-Glutathionyl)acetyl glutathione. 2-(S-Glutathionyl)acetyl chloride + Glutathione <=> 2-(S-Glutathionyl)acetyl glutathione + Hydrochloric acid (R07094, EC 2.5.1.18). Catalysed by glutathione S-transferase: GSTO1, 102573318, 102577209, 102573088, 102557630, MGST1, MGST2, GSTM1, GSTT1, GSTT2B, GSTM3, MGST3, GSTA4, 102573555; prostaglandin-H2 D-isomerase / glutathione transferase: HPGDS; glutathione S-transferase kappa 1: GSTK1; glutathione S-transferase P: GSTP1.
Chloroacetyl chloride => S-(2-Chloroacetyl)glutathione. Chloroacetyl chloride + Glutathione <=> S-(2-Chloroacetyl)glutathione + Hydrochloric acid (R07093, EC 2.5.1.18). Catalysed by glutathione S-transferase: GSTO1, 102573318, 102577209, 102573088, 102557630, MGST1, MGST2, GSTM1, GSTT1, GSTT2B, GSTM3, MGST3, GSTA4, 102573555; prostaglandin-H2 D-isomerase / glutathione transferase: HPGDS; glutathione S-transferase kappa 1: GSTK1; glutathione S-transferase P: GSTP1.
Chloral hydrate => Trichloroacetate. Chloral hydrate + NAD+ <=> Trichloroacetate + NADH + H+ (R07104, EC 1.2.1.5). Catalysed by aldehyde dehydrogenase (NAD(P)+): 102560807, 102560126, ALDH3B1 (102560360).
Chloral hydrate => Trichloroethanol. Chloral hydrate + NADH + H+ <=> Trichloroethanol + NAD+ + H2O (R07105, EC 1.1.1.1). Catalysed by S-(hydroxymethyl)glutathione dehydrogenase / alcohol dehydrogenase: 106737174; alcohol dehydrogenase 1/7: ADH1C (102562002), ADH5 (102566719); alcohol dehydrogenase 4: ADH4 (102566949).
Trichloroethanol <=> Trichloroethanol glucuronide. Trichloroethanol + UDP-glucuronate <=> Trichloroethanol glucuronide + UDP (R07106, EC 2.4.1.17). Catalysed by glucuronosyltransferase: UGT1A1 (102558477), UGT2A3 (102568629).
Trichloroethene => S-(1,2-Dichlorovinyl)glutathione. Trichloroethene + Glutathione <=> S-(1,2-Dichlorovinyl)glutathione + Hydrochloric acid (R07100, EC 2.5.1.18). Catalysed by glutathione S-transferase: GSTO1, 102573318, 102577209, 102573088, 102557630, MGST1, MGST2, GSTM1, GSTT1, GSTT2B, GSTM3, MGST3, GSTA4, 102573555; prostaglandin-H2 D-isomerase / glutathione transferase: HPGDS; glutathione S-transferase kappa 1: GSTK1; glutathione S-transferase P: GSTP1.
2-Bromoacetaldehyde => S-(Formylmethyl)glutathione. 2-Bromoacetaldehyde + Glutathione <=> S-(Formylmethyl)glutathione + Hydrobromic acid (R07116, EC 2.5.1.18). Catalysed by glutathione S-transferase: GSTO1, 102573318, 102577209, 102573088, 102557630, MGST1, MGST2, GSTM1, GSTT1, GSTT2B, GSTM3, MGST3, GSTA4, 102573555; prostaglandin-H2 D-isomerase / glutathione transferase: HPGDS; glutathione S-transferase kappa 1: GSTK1; glutathione S-transferase P: GSTP1.
1,2-Dibromoethane => Glutathione episulfonium ion. 1,2-Dibromoethane + Glutathione + H+ <=> Glutathione episulfonium ion + 2 Hydrobromic acid (R07113, EC 2.5.1.18). Catalysed by glutathione S-transferase: GSTO1, 102573318, 102577209, 102573088, 102557630, MGST1, MGST2, GSTM1, GSTT1, GSTT2B, GSTM3, MGST3, GSTA4, 102573555; prostaglandin-H2 D-isomerase / glutathione transferase: HPGDS; glutathione S-transferase kappa 1: GSTK1; glutathione S-transferase P: GSTP1.
Aflatoxin B1-exo-8,9-epoxide => Aflatoxin B1exo-8,9-epoxide-GSH. Aflatoxin B1-exo-8,9-epoxide + Glutathione <=> Aflatoxin B1exo-8,9-epoxide-GSH (R09409, EC 2.5.1.18). Catalysed by glutathione S-transferase: GSTO1, 102573318, 102577209, 102573088, 102557630, MGST1, MGST2, GSTM1, GSTT1, GSTT2B, GSTM3, MGST3, GSTA4, 102573555; prostaglandin-H2 D-isomerase / glutathione transferase: HPGDS; glutathione S-transferase kappa 1: GSTK1; glutathione S-transferase P: GSTP1.
Aflatoxin B1-exo-8,9-epoxide => Aflatoxin B1 diol. Aflatoxin B1-exo-8,9-epoxide + H2O <=> Aflatoxin B1 diol (R09410, EC 3.3.2.9). Catalysed by microsomal epoxide hydrolase: EPHX1, 102571832.
Aflatoxin B1 dialdehyde <=> 1,2,3,4-Tetrahydro-alpha,7-dihydroxy-beta-(hydroxymethyl)-9-methoxy-3,4-dioxocyclopenta[c][1]benzopyran-6-propanal (R09412). Catalysed by aflatoxin B1 aldehyde reductase: AKR7A2 (102558470).
1,2,3,4-Tetrahydro-alpha,7-dihydroxy-beta-(hydroxymethyl)-9-methoxy-3,4-dioxocyclopenta[c][1]benzopyran-6-propanal <=> 6-[2,3-Dihydroxy-1-(hydroxymethyl)propyl]-1,2-dihydro-7-hydroxy-9-methoxy-cyclopenta[c][1]benzopyran-3,4-dione (R09414). Catalysed by aflatoxin B1 aldehyde reductase: AKR7A2.
Aflatoxin B1 dialdehyde <=> alpha-(1,2-Dihydroxyethyl)-1,2,3,4-tetrahydro-7-hydroxy-9-methoxy-3,4-dioxocyclopenta[c][1]benzopyran-6-acetaldehyde (R09413). Catalysed by aflatoxin B1 aldehyde reductase: AKR7A2.
alpha-(1,2-Dihydroxyethyl)-1,2,3,4-tetrahydro-7-hydroxy-9-methoxy-3,4-dioxocyclopenta[c][1]benzopyran-6-acetaldehyde <=> 6-[2,3-Dihydroxy-1-(hydroxymethyl)propyl]-1,2-dihydro-7-hydroxy-9-methoxy-cyclopenta[c][1]benzopyran-3,4-dione (R09415). Catalysed by aflatoxin B1 aldehyde reductase: AKR7A2.
7,12-Dimethylbenz[a]anthracene => 1a,11b-Dihydro-4,9-dimethylbenz[a]anthra[3,4-b]oxirene. 7,12-Dimethylbenz[a]anthracene + Oxygen + NADPH + H+ <=> 1a,11b-Dihydro-4,9-dimethylbenz[a]anthra[3,4-b]oxirene + H2O + NADP+ (R09416, EC 1.14.14.1). Catalysed by cytochrome P450 family 1 subfamily B1: CYP1B1.
1a,11b-Dihydro-4,9-dimethylbenz[a]anthra[3,4-b]oxirene => trans-3,4-Dihydro-3,4-dihydroxy-7,12-dimethylbenz[a]anthracene. 1a,11b-Dihydro-4,9-dimethylbenz[a]anthra[3,4-b]oxirene + H2O <=> trans-3,4-Dihydro-3,4-dihydroxy-7,12-dimethylbenz[a]anthracene (R09417, EC 3.3.2.9). Catalysed by microsomal epoxide hydrolase: EPHX1, 102571832.
trans-3,4-Dihydro-3,4-dihydroxy-7,12-dimethylbenz[a]anthracene => (1aalpha,2beta,3alpha,11calpha)-1a,2,3,11c-Tetrahydro-6,11-dimethylbenzo[6,7]phenanthro[3,4-b]oxirene-2,3-diol. trans-3,4-Dihydro-3,4-dihydroxy-7,12-dimethylbenz[a]anthracene + Oxygen + NADPH + H+ <=> (1aalpha,2beta,3alpha,11calpha)-1a,2,3,11c-Tetrahydro-6,11-dimethylbenzo[6,7]phenanthro[3,4-b]oxirene-2,3-diol + H2O + NADP+ (R09418, EC 1.14.14.1). Catalysed by cytochrome P450 family 1 subfamily B1: CYP1B1.
4-(N-Nitrosomethylamino)-1-(3-pyridyl)-1-butanone => 4-(Methylnitrosamino)-1-(3-pyridyl)-1-butanol. 4-(N-Nitrosomethylamino)-1-(3-pyridyl)-1-butanone + NADPH + H+ <=> 4-(Methylnitrosamino)-1-(3-pyridyl)-1-butanol + NADP+ (R09420, EC 1.1.1.146, 1.1.1.184). Catalysed by carbonyl reductase 1: CBR1 (102575087); corticosteroid 11-beta-dehydrogenase isozyme 1: HSD11B1 (102568341), HSD11B1L (102560317).
Links 4-(Methylnitrosamino)-1-(3-pyridyl)-1-butanol and 4-(Methylnitrosamino)-1-(3-pyridyl)-1-butanol glucuronide. 4-(Methylnitrosamino)-1-(3-pyridyl)-1-butanol + UDP-glucuronate <=> 4-(Methylnitrosamino)-1-(3-pyridyl)-1-butanol glucuronide + UDP (R09426, EC 2.4.1.17). Catalysed by glucuronosyltransferase: UGT1A1, UGT2A3.
Links 4-(Methylnitrosamino)-1-(3-pyridyl)-1-butanol and NNAL-N-glucuronide. 4-(Methylnitrosamino)-1-(3-pyridyl)-1-butanol + UDP-glucuronate <=> NNAL-N-glucuronide + UDP (R09427, EC 2.4.1.17). Catalysed by glucuronosyltransferase: UGT1A1, UGT2A3.
7,12-Dimethylbenz[a]anthracene => 7,12-Dimethylbenz[a]anthracene 5,6-oxide. 7,12-Dimethylbenz[a]anthracene + Oxygen + NADPH + H+ <=> 7,12-Dimethylbenz[a]anthracene 5,6-oxide + H2O + NADP+ (R09442, EC 1.14.14.1). Catalysed by cytochrome P450 family 1 subfamily B1: CYP1B1.
7,12-Dimethylbenz[a]anthracene 5,6-oxide => trans-5,6-Dihydro-5,6-dihydroxy-7,12-dimethylbenz[a]anthracene. 7,12-Dimethylbenz[a]anthracene 5,6-oxide + H2O <=> trans-5,6-Dihydro-5,6-dihydroxy-7,12-dimethylbenz[a]anthracene (R09443, EC 3.3.2.9). Catalysed by microsomal epoxide hydrolase: EPHX1, 102571832.

Compounds on the reference map, across all species
Nicotine; Naphthalene; 1,4-Naphthoquinone; Naphthalene-1,2-diol; 1,2-Dihydronaphthalene-1,2-diol; Chloroacetic acid; Trichloroethene; Aflatoxin B1; Chloral hydrate; Trichloroethanol; Benzo[a]pyrene; Bromobenzene; 1,2-Dibromoethane; TCE epoxide; Dichloroacetate; Trichloroacetate; Aflatoxin B1exo-8,9-epoxide-GSH; 2-Naphthol; 1-Naphthol; 1,1-Dichloroethylene; 1-Nitronaphthalene; 4-Bromophenol; 9-Hydroxybenzo[a]pyrene; 1,2-Naphthoquinone; 1,2-Dihydroxy-3,4-epoxy-1,2,3,4-tetrahydronaphthalene; 1,4-Dihydroxynaphthalene; (1R,2S)-Naphthalene 1,2-oxide; (1S,2R)-Naphthalene 1,2-oxide; 1-Nitrosonaphthalene; N-Hydroxy-1-aminonaphthalene; 1-Naphthylamine; (1R)-Hydroxy-(2R)-glutathionyl-1,2-dihydronaphthalene; (1S)-Hydroxy-(2S)-glutathionyl-1,2-dihydronaphthalene; (1R)-Glutathionyl-(2R)-hydroxy-1,2-dihydronaphthalene; (1R)-Hydroxy-(2R)-N-acetyl-L-cysteinyl-1,2-dihydronaphthalene; (1R)-N-Acetyl-L-cysteinyl-(2R)-hydroxy-1,2-dihydronaphthalene; (1S)-Hydroxy-(2S)-N-acetyl-L-cysteinyl-1,2-dihydronaphthalene; (1R,2R)-3-[(1,2-Dihydro-2-hydroxy-1-naphthalenyl)thio]-2-oxopropanoic acid; 1-Nitronaphthalene-5,6-oxide; 1-Nitro-5,6-dihydroxy-dihydronaphthalene; 1-Nitronaphthalene-7,8-oxide; 1-Nitro-7-hydroxy-8-glutathionyl-7,8-dihydronaphthalene; 1-Nitro-7-glutathionyl-8-hydroxy-7,8-dihydronaphthalene; 1-Nitro-5-hydroxy-6-glutathionyl-5,6-dihydronaphthalene; 1-Nitro-5-glutathionyl-6-hydroxy-5,6-dihydronaphthalene; Bromobenzene-3,4-oxide; Bromobenzene-2,3-oxide; 2-Bromophenol; Bromobenzene-2,3-dihydrodiol; 4-Bromocatechol; Bromobenzene-3,4-dihydrodiol; 4-Bromophenol-2,3-epoxide; 4-Bromo-3,5-cyclohexadiene-1,2-dione; 3,4-Dihydro-3-hydroxy-4-S-glutathionyl bromobenzene; 2,3-Dihydro-2-S-glutathionyl-3-hydroxy bromobenzene; Benzo[a]pyrene-9,10-oxide; Benzo[a]pyrene-7,8-oxide; Benzo[a]pyrene-4,5-oxide; Benzo[a]pyrene-7,8-dihydrodiol; Benzo[a]pyrene-7,8-dihydrodiol-9,10-oxide; 9-Hydroxybenzo[a]pyrene-4,5-oxide; 4,5-Dihydro-4-hydroxy-5-S-glutathionyl-benzo[a]pyrene; 7,8-Dihydro-7-hydroxy-8-S-glutathionyl-benzo[a]pyrene; 1,1-Dichloroethylene epoxide; 2,2-Dichloroacetaldehyde; Chloroacetyl chloride; 2,2-Dichloro-1,1-ethanediol; S-(2,2-Dichloro-1-hydroxy)ethyl glutathione; 2-S-Glutathionyl acetate; 2-(S-Glutathionyl)acetyl glutathione; S-(2-Chloroacetyl)glutathione; 2-(S-Glutathionyl)acetyl chloride; Chloral; Dichloroacetyl chloride; S-(1,2-Dichlorovinyl)glutathione; Trichloroethanol glucuronide; 2-Bromoacetaldehyde; S-(Formylmethyl)glutathione; Thiodiacetic acid; Thiodiacetic acid sulfoxide; Glutathione episulfonium ion; S-(2-Hydroxyethyl)glutathione; S-(2-Hydroxyethyl)-N-acetyl-L-cysteine; S-[2-(N7-Guanyl)ethyl]-N-acetyl-L-cysteine; 4-(N-Nitrosomethylamino)-1-(3-pyridyl)-1-butanone; Aflatoxin M1; 7,12-Dimethylbenz[a]anthracene; 1a,11b-Dihydro-4,9-dimethylbenz[a]anthra[3,4-b]oxirene; trans-3,4-Dihydro-3,4-dihydroxy-7,12-dimethylbenz[a]anthracene; (1aalpha,2beta,3alpha,11calpha)-1a,2,3,11c-Tetrahydro-6,11-dimethylbenzo[6,7]phenanthro[3,4-b]oxirene-2,3-diol; 7-Hydroxymethyl-12-methylbenz[a]anthracene; 7-Hydroxymethyl-12-methylbenz[a]anthracene sulfate; 4-[(Hydroxymethyl)nitrosoamino]-1-(3-pyridinyl)-1-butanone; 4-(Nitrosoamino)-1-(3-pyridinyl)-1-butanone; 4-Hydroxy-1-(3-pyridinyl)-1-butanone; 4-Hydroxy-4-(methylnitrosoamino)-1-(3-pyridinyl)-1-butanone; 4-Oxo-1-(3-pyridyl)-1-butanone; N-Nitrosomethanamine; 3-Succinoylpyridine; 4-(Methylnitrosamino)-1-(3-pyridyl)-1-butanol; 1-(Methylnitrosoamino)-4-(3-pyridinyl)-1,4-butanediol; 5-(3-Pyridyl)-2-hydroxytetrahydrofuran; gamma-Hydroxy-3-pyridinebutanoate; alpha-[3-[(Hydroxymethyl)nitrosoamino]propyl]-3-pyridinemethanol; alpha-[3-(Nitrosoamino)propyl]-3-pyridinemethanol; 1-(3-Pyridinyl)-1,4-butanediol; Aflatoxin Q1; Aflatoxin B1-exo-8,9-epoxide; Aflatoxin B1 diol; Aflatoxin B1 dialdehyde; 6-[2,3-Dihydroxy-1-(hydroxymethyl)propyl]-1,2-dihydro-7-hydroxy-9-methoxy-cyclopenta[c][1]benzopyran-3,4-dione; 1,2,3,4-Tetrahydro-alpha,7-dihydroxy-beta-(hydroxymethyl)-9-methoxy-3,4-dioxocyclopenta[c][1]benzopyran-6-propanal; alpha-(1,2-Dihydroxyethyl)-1,2,3,4-tetrahydro-7-hydroxy-9-methoxy-3,4-dioxocyclopenta[c][1]benzopyran-6-acetaldehyde; Aflatoxin-M1-8,9-epoxide; Aflatoxin B1-endo-8,9-epoxide; 4-(Methylnitrosamino)-1-(1-oxido-3-pyridinyl)-1-butanone; 4-(Methylnitrosamino)-1-(3-pyridyl-N-oxide)-1-butanol; 7,12-Dimethylbenz[a]anthracene 5,6-oxide; 4-(Methylnitrosamino)-1-(3-pyridyl)-1-butanol glucuronide; NNAL-N-glucuronide; trans-5,6-Dihydro-5,6-dihydroxy-7,12-dimethylbenz[a]anthracene
